Pathway: Bacterial chemotaxis - Myxococcus fulvus
KEGG pathway mfb02030
Organism: Myxococcus fulvus (Prokaryotes > Bacteria > Myxococcota > Myxococcus)
Derived from the reference map by orthology, which does not show that the pathway is active here.
Class: Cellular Processes > Cell motility

Interactions and regulation (reference wiring, genes placed by orthology)
MFUL124B02_20490 [cheA] group (MFUL124B02_20490 [cheA], MFUL124B02_28625 [cheA], MFUL124B02_30740 [cheA], MFUL124B02_31175 [cheA], MFUL124B02_34885 [cheA], MFUL124B02_38685 [cheA], MFUL124B02_40165 [cheA], MFUL124B02_40225 [cheA], MFUL124B02_16860 [cheA]) activates MFUL124B02_28630 [cheY] group (MFUL124B02_28630 [cheY], MFUL124B02_28590 [cheY], MFUL124B02_34795 [cheY], MFUL124B02_34905 [cheY], MFUL124B02_35005 [cheY], MFUL124B02_38690 [cheY], MFUL124B02_40230 [cheY], MFUL124B02_01535 [cheY]) and MFUL124B02_20495 [cheB] group (MFUL124B02_20495 [cheB], MFUL124B02_28595 [cheB], MFUL124B02_30735 [cheB], MFUL124B02_34880 [cheB], MFUL124B02_40170 [cheB], MFUL124B02_40205 [cheB], MFUL124B02_03950 [cheB]) by phosphorylation.
MFUL124B02_20495 [cheB] group activates and inhibits MFUL124B02_31170 [mcp] group (MFUL124B02_31170 [mcp], MFUL124B02_38705 [mcp], MFUL124B02_40160 [mcp], MFUL124B02_01350 [mcp], MFUL124B02_17125 [mcp]) by demethylation.
MFUL124B02_31170 [mcp] group activates the complex of MFUL124B02_20475 [cheW] group (MFUL124B02_20475 [cheW], MFUL124B02_28615 [cheW], MFUL124B02_28620 [cheW], MFUL124B02_30760 [cheW], MFUL124B02_31165 [cheW], MFUL124B02_38695 [cheW], MFUL124B02_40145 [cheW], MFUL124B02_40155 [cheW], MFUL124B02_40220 [cheW], MFUL124B02_16835 [cheW], MFUL124B02_16855 [cheW]) + MFUL124B02_20490 [cheA] group.
MFUL124B02_28630 [cheY] group dissociates from MFUL124B02_38680 [cheC].
MFUL124B02_20500 [cheR] group (MFUL124B02_20500 [cheR], MFUL124B02_28600 [cheR], MFUL124B02_30730 [cheR], MFUL124B02_31160 [cheR], MFUL124B02_40150 [cheR], MFUL124B02_40210 [cheR], MFUL124B02_40995 [cheR], MFUL124B02_03945 [cheR], MFUL124B02_16840 [cheR], MFUL124B02_34895 [cheR]) activates and inhibits MFUL124B02_31170 [mcp] group by methylation.

Genes
MFUL124B02_31170: methyl-accepting chemotaxis protein [K03406]
MFUL124B02_38705: chemotaxis protein [K03406]
MFUL124B02_40160: methyl-accepting chemotaxis protein [K03406]
MFUL124B02_01350: methyl-accepting chemotaxis protein [K03406]
MFUL124B02_17125: methyl-accepting chemotaxis protein [K03406]
MFUL124B02_20490: chemotaxis protein A [K03407; EC 2.7.13.3]
MFUL124B02_28625: chemotaxis protein A [K03407; EC 2.7.13.3]
MFUL124B02_30740: chemotaxis protein CheY [K03407; EC 2.7.13.3]
MFUL124B02_31175: chemotaxis protein CheA [K03407; EC 2.7.13.3]
MFUL124B02_34885: chemotaxis protein CheY [K03407; EC 2.7.13.3]
MFUL124B02_38685: chemotaxis protein CheA [K03407; EC 2.7.13.3]
MFUL124B02_40165: chemotaxis protein CheY [K03407; EC 2.7.13.3]
MFUL124B02_40225: chemotaxis protein A [K03407; EC 2.7.13.3]
MFUL124B02_16860: histidine kinase [K03407; EC 2.7.13.3]
MFUL124B02_20475: chemotaxis protein W [K03408]
MFUL124B02_28615: chemotaxis protein CheW [K03408]
MFUL124B02_28620: chemotaxis protein W [K03408]
MFUL124B02_30760: chemotaxis protein W [K03408]
MFUL124B02_31165: chemotaxis protein CheW [K03408]
MFUL124B02_38695: chemotaxis protein W [K03408]
MFUL124B02_40145: chemotaxis protein W [K03408]
MFUL124B02_40155: chemotaxis protein W [K03408]
MFUL124B02_40220: chemotaxis protein CheW [K03408]
MFUL124B02_16835: chemotaxis protein W [K03408]
MFUL124B02_16855: chemotaxis protein W [K03408]
MFUL124B02_28630: chemotaxis protein CheY [K03413]
MFUL124B02_28590: chemotaxis protein CheY [K03413]
MFUL124B02_34795: chemotaxis protein CheY [K03413]
MFUL124B02_34905: chemotaxis protein CheY [K03413]
MFUL124B02_35005: chemotaxis protein CheY [K03413]
MFUL124B02_38690: chemotaxis protein CheY [K03413]
MFUL124B02_40230: chemotaxis protein CheY [K03413]
MFUL124B02_01535: response regulator [K03413]
MFUL124B02_38680: fibril biogenesis regulator DifG [K03410]
MFUL124B02_20495: protein-glutamate methyltransferase [K03412; EC 3.1.1.61, 3.5.1.44]
MFUL124B02_28595: chemotaxis protein [K03412; EC 3.1.1.61, 3.5.1.44]
MFUL124B02_30735: chemotaxis protein-glutamate methylesterase [K03412; EC 3.1.1.61, 3.5.1.44]
MFUL124B02_34880: chemotaxis protein-glutamate methylesterase [K03412; EC 3.1.1.61, 3.5.1.44]
MFUL124B02_40170: chemotaxis protein-glutamate methylesterase [K03412; EC 3.1.1.61, 3.5.1.44]
MFUL124B02_40205: chemotaxis protein-glutamate methylesterase [K03412; EC 3.1.1.61, 3.5.1.44]
MFUL124B02_03950: chemotaxis protein B [K03412; EC 3.1.1.61, 3.5.1.44]
MFUL124B02_20500: methyltransferase [K00575; EC 2.1.1.80]
MFUL124B02_28600: chemotaxis protein CheR [K00575; EC 2.1.1.80]
MFUL124B02_30730: chemotaxis protein CheR [K00575; EC 2.1.1.80]
MFUL124B02_31160: chemotaxis protein CheR [K00575; EC 2.1.1.80]
MFUL124B02_40150: chemotaxis protein CheR [K00575; EC 2.1.1.80]
MFUL124B02_40210: chemotaxis protein CheR [K00575; EC 2.1.1.80]
MFUL124B02_40995: chemotaxis protein CheR [K00575; EC 2.1.1.80]
MFUL124B02_03945: chemotaxis protein CheR [K00575; EC 2.1.1.80]
MFUL124B02_16840: chemotaxis protein R [K00575; EC 2.1.1.80]
MFUL124B02_34895: SAM-dependent methyltransferase [K00575; EC 2.1.1.80]
MFUL124B02_40615: chemotaxis protein MotB [K02557]
MFUL124B02_04840: chemotaxis protein MotB [K02557]
